Phosphonate and phosphinate metabolism in Brucella suis biovar 1 (strain 1330)
Subsystem of Path2Models BMID000000142422, a genome-scale metabolic model of Brucella suis biovar 1 (strain 1330). It holds 4 reactions and 5 genes.
The model assigns no subsystems; reactions are grouped by the KEGG pathway of their KEGG reaction, so a group may be only a fragment of its pathway. Arrows are two-way because the pipeline did not curate directions.

1. Phosphonoacetate phosphonohydrolase (MNXR6705_i), EC 3.11.1.2
   H2O + hydrogen phosphonatoacetate(2-) ⇌ H(+) + acetate + phosphate  (intracellular)
   Genes: BS1330_I1457

2. acetyl-CoA:demethylphosphinothricin N-acetyltransferase (MNXR18463_i), EC 2.3.1.-
   H(+) + CoA + N-acetyl demethylphosphinothricin ⇌ acetyl-CoA(4-) + demethyl-phosphinothricin  (intracellular)
   Genes: BS1330_I0089 or BS1330_I1643

3. RXN0-6733.c (MNXR61427_i), EC 3.6.1.63
   2 H(+) + diphosphate(3-) + alpha-D-ribose 1-methylphosphonate 5-phosphate ⇌ alpha-D-ribose 1-methylphosphonate 5-triphosphate + H2O  (intracellular)
   Genes: BS1330_I0856

4. alpha-D-Ribose-1,2-cyclic-phosphate-5-phosphate + H2O <=> D-Ribose 1,5-bisphosphate (R10205_i), EC 3.1.4.55
   kegg_C20440 + H2O ⇌ alpha-D-ribose 1,5-bisphosphate  (intracellular)
   Genes: BS1330_I0993